Organism: Zafaria cholistanensis. Proteins placed by automatic annotation (unreviewed entries).

Member: phosphoenolpyruvate guanylyltransferase (EC 2.7.7.105). Genes: cofC (NCCP1664_08270, A0A5A7NNF9)
  phosphoenolpyruvate + GTP + H(+) = enolpyruvoyl-2-diphospho-5'-guanosine + diphosphate [RHEA:30519]

Pathway: coenzyme F420 biosynthesis (cofactor biosynthesis) in Zafaria cholistanensis.
